AGORA2 Salinibacterium amurskyense DSM 16400: Fatty acid synthesis
Organism: Salinibacterium amurskyense DSM 16400
118 reactions and 19 genes.

- 2-methylpropionyl-ACP,isobutyryl-ACP + H+ + Malonyl-[acyl-carrier protein] → 4-methyl-3-oxo-pentanoyl-ACP + acyl carrier protein + CO2 in the cytosol. 2-methylpropionyl-ACPmalonyl-[acyl-carrier-protein] C-acyltransferase (decarboxylating) (EC 2.3.1.41), encoded by CLV85_RS07100 and CLV85_RS07110.
- 4-methyl-3-oxo-pentanoyl-ACP + H+ + NADPH ⇌ 4-methyl-3-hydroxy-pentanoyl-ACP + NADP+ in the cytosol. 4-methyl-3-oxo-pentanoyl-ACPNADP+ oxidoreductase (EC 1.1.1.100), encoded by CLV85_RS00930 or CLV85_RS00065 or CLV85_RS08900 or CLV85_RS07925 or CLV85_RS07095 or CLV85_RS08245 or CLV85_RS05325.
- 3-methylbutanoyl-ACP,isovaleryl-ACP + H+ + Malonyl-[acyl-carrier protein] → 5-methyl-3-oxo-hexanoyl-ACP + acyl carrier protein + CO2 in the cytosol. 3-methylbutanoyl-ACPmalonyl-[acyl-carrier-protein] C-acyltransferase (decarboxylating) (EC 2.3.1.41), encoded by CLV85_RS07110 and CLV85_RS07100.
- 5-methyl-3-oxo-hexanoyl-ACP + H+ + NADPH ⇌ 5-methyl-3-hydroxy-hexanoyl-ACP + NADP+ in the cytosol. 5-methyl-3-oxo-hexanoyl-ACPNADP+ oxidoreductase (EC 1.1.1.100), encoded by CLV85_RS05325 or CLV85_RS08245 or CLV85_RS07095 or CLV85_RS00065 or CLV85_RS00930 or CLV85_RS08900 or CLV85_RS07925.
- 5-methyl-3-hydroxy-hexanoyl-ACP → 5-methyl-trans-hex-2-enoyl-ACP + H2O in the cytosol. 5-methyl-3-hydroxy-hexanoyl-ACP hydro-lyase (EC 4.2.1.59), no gene assigned.
- 5-methyl-trans-hex-2-enoyl-ACP + H+ + NADPH → 5-methyl-hexanoyl-ACP + NADP+ in the cytosol. 5mthex2eACP[c][e]:nad[c]P+ oxidoreductase (A-specific) (EC 1.3.1.10), encoded by CLV85_RS08225.
- 5-methyl-hexanoyl-ACP + H+ + Malonyl-[acyl-carrier protein] → 7-methyl-3-oxo-octanoyl-ACP + acyl carrier protein + CO2 in the cytosol. 5-methyl-hexanoyl-ACPmalonyl-[acyl-carrier-protein] C-acyltransferase (decarboxylating) (EC 2.3.1.41), encoded by CLV85_RS07100 and CLV85_RS07110.
- 7-methyl-3-oxo-octanoyl-ACP + H+ + NADPH ⇌ 7-methyl-3-hydroxy-octanoyl-ACP + NADP+ in the cytosol. 7-methyl-3-oxo-octanoyl-ACPNADP+ oxidoreductase (EC 1.1.1.100), encoded by CLV85_RS00065 or CLV85_RS00930 or CLV85_RS07925 or CLV85_RS08900 or CLV85_RS08245 or CLV85_RS07095 or CLV85_RS05325.
- 7-methyl-3-hydroxy-octanoyl-ACP → 7-methyl-trans-oct-2-enoyl-ACP + H2O in the cytosol. 7-methyl-3-hydroxy-octanoyl-ACP hydro-lyase (EC 4.2.1.59), no gene assigned.
- 7-methyl-trans-oct-2-enoyl-ACP + H+ + NADPH → 7-methyl-octanoyl-ACP + NADP+ in the cytosol. 7mtoct2eACP[c][e]:nad[c]P+ oxidoreductase (A-specific) (EC 1.3.1.10), encoded by CLV85_RS08225.
- 7-methyl-octanoyl-ACP + H+ + Malonyl-[acyl-carrier protein] → 9-methyl-3-oxo-decanoyl-ACP + acyl carrier protein + CO2 in the cytosol. 7-methyl-octanoyl-ACPmalonyl-[acyl-carrier-protein] C-acyltransferase (decarboxylating) (EC 2.3.1.41), encoded by CLV85_RS07100 and CLV85_RS07110.
- 9-methyl-3-oxo-decanoyl-ACP + H+ + NADPH ⇌ 9-methyl-3-hydroxy-decanoyl-ACP + NADP+ in the cytosol. 9-methyl-3-oxo-decanoyl-ACPNADP+ oxidoreductase (EC 1.1.1.100), encoded by CLV85_RS05325 or CLV85_RS08245 or CLV85_RS07095 or CLV85_RS07925 or CLV85_RS08900 or CLV85_RS00930 or CLV85_RS00065.
- 9-methyl-3-hydroxy-decanoyl-ACP → 9-methyl-trans-dec-2-enoyl-ACP + H2O in the cytosol. 9-methyl-3-hydroxy-decanoyl-ACP hydro-lyase (EC 4.2.1.59), no gene assigned.
- 9-methyl-trans-dec-2-enoyl-ACP + H+ + NADPH → 9-methyl-decanoyl-ACP + NADP+ in the cytosol. 9mtdec2eACP[c][e]:nad[c]P+ oxidoreductase (A-specific (EC 1.3.1.10), encoded by CLV85_RS08225.
- 9-methyl-decanoyl-ACP + H+ + Malonyl-[acyl-carrier protein] → 11-methyl-3-oxo-dodecanoyl-ACP + acyl carrier protein + CO2 in the cytosol. 9-methyl-decanoyl-ACPmalonyl-[acyl-carrier-protein] C-acyltransferase (decarboxylating) (EC 2.3.1.41), encoded by CLV85_RS07110 and CLV85_RS07100.
- 11-methyl-3-oxo-dodecanoyl-ACP + H+ + NADPH ⇌ 11-methyl-3-hydroxy-dodecanoyl-ACP + NADP+ in the cytosol. 11-methyl-3-oxo-dodecanoyl-ACPNADP+ oxidoreductase (EC 1.1.1.100), encoded by CLV85_RS08245 or CLV85_RS05325 or CLV85_RS07095 or CLV85_RS08900 or CLV85_RS07925 or CLV85_RS00065 or CLV85_RS00930.
- 11-methyl-3-hydroxy-dodecanoyl-ACP → 11-methyl-trans-dodec-2-enoyl-ACP + H2O in the cytosol. 11-methyl-3-hydroxy-dodecanoyl-ACP hydro-lyase (EC 4.2.1.59), no gene assigned.
- 11-methyl-trans-dodec-2-enoyl-ACP + H+ + NADPH → 11-methyl-dodecanoyl-ACP + NADP+ in the cytosol. 11mtddec2eACP[c][e]:nad[c]P+ oxidoreductase (A-specific) (EC 1.3.1.10), encoded by CLV85_RS08225.
- 11-methyl-dodecanoyl-ACP + H+ + Malonyl-[acyl-carrier protein] → 13-methyl-3-oxo-tetra-decanoyl-ACP + acyl carrier protein + CO2 in the cytosol. 11-methyl-dodecanoyl-ACPmalonyl-[acyl-carrier-protein] C-acyltransferase (decarboxylating) (EC 2.3.1.41), encoded by CLV85_RS07110 and CLV85_RS07100.
- 13-methyl-3-oxo-tetra-decanoyl-ACP + H+ + NADPH ⇌ 13-methyl-3-hydroxy-tetra-decanoyl-ACP + NADP+ in the cytosol. 13-methyl-3-oxo-tetra-decanoyl-ACPNADP+ oxidoreductase (EC 1.1.1.100), encoded by CLV85_RS08900 or CLV85_RS07925 or CLV85_RS00065 or CLV85_RS00930 or CLV85_RS08245 or CLV85_RS07095 or CLV85_RS05325.
- 13-methyl-3-hydroxy-tetra-decanoyl-ACP → 13-methyl-trans-tetra-dec-2-enoyl-ACP + H2O in the cytosol. 13-methyl-3-hydroxy-tetra-decanoyl-ACP hydro-lyase (EC 4.2.1.59), no gene assigned.
- 13-methyl-trans-tetra-dec-2-enoyl-ACP + H+ + NADPH → 13-methyl-tetra-decanoyl-ACP + NADP+ in the cytosol. 13mtmrs2eACP[c][e]:nad[c]P+ oxidoreductase (A-specific) (EC 1.3.1.10), encoded by CLV85_RS08225.
- 13-methyl-tetra-decanoyl-ACP + H+ + Malonyl-[acyl-carrier protein] → 15-methyl-3-oxo-hexa-decanoyl-ACP + acyl carrier protein + CO2 in the cytosol. 13-methyl-tetra-decanoyl-ACPmalonyl-[acyl-carrier-protein] C-acyltransferase (decarboxylating) (EC 2.3.1.41), encoded by CLV85_RS07110 and CLV85_RS07100.
- 15-methyl-3-oxo-hexa-decanoyl-ACP + H+ + NADPH ⇌ 15-methyl-3-hydroxy-hexa-decanoyl-ACP + NADP+ in the cytosol. 15-methyl-3-oxo-hexa-decanoyl-ACPNADP+ oxidoreductase (EC 1.1.1.100), encoded by CLV85_RS08245 or CLV85_RS05325 or CLV85_RS07095 or CLV85_RS00065 or CLV85_RS00930 or CLV85_RS08900 or CLV85_RS07925.
- 15-methyl-3-hydroxy-hexa-decanoyl-ACP → 15-methyl-trans-hexa-dec-2-enoyl-ACP + H2O in the cytosol. 15-methyl-3-hydroxy-hexa-decanoyl-ACP hydro-lyase (EC 4.2.1.59), no gene assigned.
- 15-methyl-trans-hexa-dec-2-enoyl-ACP + H+ + NADPH → 15-methyl-hexa-decanoyl-ACP + NADP+ in the cytosol. 15mtpalm2eACP[c][e]:nad[c]P+ oxidoreductase (A-specific) (EC 1.3.1.10), encoded by CLV85_RS08225.
- 2-methylbutanoyl-ACP,2-methylbutyryl-ACP + H+ + Malonyl-[acyl-carrier protein] → 4-methyl-3-oxo-hexanoyl-ACP + acyl carrier protein + CO2 in the cytosol. 4-methyl-3-oxo-hexanoyl-ACPmalonyl-[acyl-carrier-protein] C-acyltransferase (decarboxylating) (EC 2.3.1.41), encoded by CLV85_RS07100 and CLV85_RS07110.
- 4-methyl-3-oxo-hexanoyl-ACP + H+ + NADPH ⇌ 4-methyl-3-hydroxy-hexanoyl-ACP + NADP+ in the cytosol. 4-methyl-3-oxo-hexanoyl-ACPNADP+ oxidoreductase (EC 1.1.1.100), encoded by CLV85_RS08900 or CLV85_RS07925 or CLV85_RS00930 or CLV85_RS00065 or CLV85_RS08245 or CLV85_RS07095 or CLV85_RS05325.
- 4-methyl-3-hydroxy-hexanoyl-ACP → 4-methyl-trans-hex-2-enoyl-ACP + H2O in the cytosol. 4-methyl-3-hydroxy-hexanoyl-ACP hydro-lyase (EC 4.2.1.59), no gene assigned.
- 4-methyl-trans-hex-2-enoyl-ACP + H+ + NADPH → 4-methyl-hexanoyl-ACP + NADP+ in the cytosol. 4mthex2eACP[c][e]:nad[c]P+ oxidoreductase (A-specific) (EC 1.3.1.10), encoded by CLV85_RS08225.
- 4-methyl-hexanoyl-ACP + H+ + Malonyl-[acyl-carrier protein] → 6-methyl-3-oxo-octanoyl-ACP + acyl carrier protein + CO2 in the cytosol. 4-methyl-hexanoyl-ACPmalonyl-[acyl-carrier-protein] C-acyltransferase (decarboxylating) (EC 2.3.1.41), encoded by CLV85_RS07110 and CLV85_RS07100.
- 6-methyl-3-oxo-octanoyl-ACP + H+ + NADPH ⇌ 6-methyl-3-hydroxy-octanoyl-ACP + NADP+ in the cytosol. 6-methyl-3-oxo-octanoyl-ACPNADP+ oxidoreductase (EC 1.1.1.100), encoded by CLV85_RS05325 or CLV85_RS08245 or CLV85_RS07095 or CLV85_RS08900 or CLV85_RS07925 or CLV85_RS00930 or CLV85_RS00065.
- 6-methyl-3-hydroxy-octanoyl-ACP → 6-methyl-trans-oct-2-enoyl-ACP + H2O in the cytosol. 6-methyl-3-hydroxy-octanoyl-ACP hydro-lyase (EC 4.2.1.59), no gene assigned.
- 6-methyl-trans-oct-2-enoyl-ACP + H+ + NADPH → 6-methyl-octanoyl-ACP + NADP+ in the cytosol. 6mtoct2eACP[c][e]:nad[c]P+ oxidoreductase (A-specific) (EC 1.3.1.10), encoded by CLV85_RS08225.
- 6-methyl-octanoyl-ACP + H+ + Malonyl-[acyl-carrier protein] → 8-methyl-3-oxo-decanoyl-ACP + acyl carrier protein + CO2 in the cytosol. 6-methyl-octanoyl-ACPmalonyl-[acyl-carrier-protein] C-acyltransferase (decarboxylating) (EC 2.3.1.41), encoded by CLV85_RS07110 and CLV85_RS07100.
- 8-methyl-3-oxo-decanoyl-ACP + H+ + NADPH ⇌ 8-methyl-3-hydroxy-decanoyl-ACP + NADP+ in the cytosol. 8-methyl-3-oxo-decanoyl-ACPNADP+ oxidoreductase (EC 1.1.1.100), encoded by CLV85_RS05325 or CLV85_RS08245 or CLV85_RS07095 or CLV85_RS00065 or CLV85_RS00930 or CLV85_RS08900 or CLV85_RS07925.
- 8-methyl-3-hydroxy-decanoyl-ACP → 8-methyl-trans-dec-2-enoyl-ACP + H2O in the cytosol. 8-methyl-3-hydroxy-decanoyl-ACP hydro-lyase (EC 4.2.1.59), no gene assigned.
- 8-methyl-trans-dec-2-enoyl-ACP + H+ + NADPH → 8-methyl-decanoyl-ACP + NADP+ in the cytosol. 8mtdec2eACP[c][e]:nad[c]P+ oxidoreductase (A-specific) (EC 1.3.1.10), encoded by CLV85_RS08225.
- 8-methyl-decanoyl-ACP + H+ + Malonyl-[acyl-carrier protein] → 10-methyl-3-oxo-dodecanoyl-ACP + acyl carrier protein + CO2 in the cytosol. 8-methyl-decanoyl-ACPmalonyl-[acyl-carrier-protein] C-acyltransferase (decarboxylating) (EC 2.3.1.41), encoded by CLV85_RS07110 and CLV85_RS07100.
- 10-methyl-3-oxo-dodecanoyl-ACP + H+ + NADPH ⇌ 10-methyl-3-hydroxy-dodecanoyl-ACP + NADP+ in the cytosol. 10-methyl-3-oxo-dodecanoyl-ACPNADP+ oxidoreductase (EC 1.1.1.100), encoded by CLV85_RS05325 or CLV85_RS08245 or CLV85_RS07095 or CLV85_RS07925 or CLV85_RS08900 or CLV85_RS00065 or CLV85_RS00930.
- 10-methyl-3-hydroxy-dodecanoyl-ACP → 10-methyl-trans-dodec-2-enoyl-ACP + H2O in the cytosol. 10-methyl-3-hydroxy-dodecanoyl-ACP hydro-lyase (EC 4.2.1.59), no gene assigned.
- 10-methyl-trans-dodec-2-enoyl-ACP + H+ + NADPH → 10-methyl-dodecanoyl-ACP + NADP+ in the cytosol. 10mtddec2eACP[c][e]:nad[c]P+ oxidoreductase (A-specific) (EC 1.3.1.10), encoded by CLV85_RS08225.
- 10-methyl-dodecanoyl-ACP + H+ + Malonyl-[acyl-carrier protein] → 12-methyl-3-oxo-tetra-decanoyl-ACP + acyl carrier protein + CO2 in the cytosol. 10-methyl-dodecanoyl-ACPmalonyl-[acyl-carrier-protein] C-acyltransferase (decarboxylating) (EC 2.3.1.41), encoded by CLV85_RS07100 and CLV85_RS07110.
- 12-methyl-3-oxo-tetra-decanoyl-ACP + H+ + NADPH ⇌ 12-methyl-3-hydroxy-tetra-decanoyl-ACP + NADP+ in the cytosol. 12-methyl-3-oxo-tetra-decanoyl-ACPNADP+ oxidoreductase (EC 1.1.1.100), encoded by CLV85_RS07095 or CLV85_RS08245 or CLV85_RS05325 or CLV85_RS00930 or CLV85_RS00065 or CLV85_RS08900 or CLV85_RS07925.
- 12-methyl-3-hydroxy-tetra-decanoyl-ACP → 12-methyl-trans-tetra-dec-2-enoyl-ACP + H2O in the cytosol. 12-methyl-3-hydroxy-tetra-decanoyl-ACP hydro-lyase (EC 4.2.1.59), no gene assigned.
- 12-methyl-trans-tetra-dec-2-enoyl-ACP + H+ + NADPH → 12-methyl-tetra-decanoyl-ACP + NADP+ in the cytosol. 12mtmrs2eACP[c][e]:nad[c]P+ oxidoreductase (A-specific) (EC 1.3.1.10), encoded by CLV85_RS08225.
- 12-methyl-tetra-decanoyl-ACP + H+ + Malonyl-[acyl-carrier protein] → 14-methyl-3-oxo-hexa-decanoyl-ACP + acyl carrier protein + CO2 in the cytosol. 12-methyl-tetra-decanoyl-ACPmalonyl-[acyl-carrier-protein] C-acyltransferase (decarboxylating) (EC 2.3.1.41), encoded by CLV85_RS07100 and CLV85_RS07110.
- 14-methyl-3-oxo-hexa-decanoyl-ACP + H+ + NADPH ⇌ 14-methyl-3-hydroxy-hexa-decanoyl-ACP + NADP+ in the cytosol. 14-methyl-3-oxo-hexa-decanoyl-ACPNADP+ oxidoreductase (EC 1.1.1.100), encoded by CLV85_RS07095 or CLV85_RS08245 or CLV85_RS05325 or CLV85_RS08900 or CLV85_RS07925 or CLV85_RS00065 or CLV85_RS00930.
- 14-methyl-3-hydroxy-hexa-decanoyl-ACP → 14-methyl-trans-hexa-dec-2-enoyl-ACP + H2O in the cytosol. 14-methyl-3-hydroxy-hexa-decanoyl-ACP hydro-lyase (EC 4.2.1.59), no gene assigned.
- 14-methyl-trans-hexa-dec-2-enoyl-ACP + H+ + NADPH → 14-methyl-hexa-decanoyl-ACP + NADP+ in the cytosol. 14mtpalm2eACP[c][e]:nad[c]P+ oxidoreductase (A-specific) (EC 1.3.1.10), encoded by CLV85_RS08225.
- H+ + NADPH + trans-Dec-2-enoyl-[acyl-carrier protein] → Decanoyl-ACP (n-C10:0ACP) + NADP+ in the cytosol. enoyl-[acyl-carrier-protein] reductase (NADPH) (n-C10:0) (EC 1.3.1.10), encoded by CLV85_RS08225.
- Decanoyl-ACP (n-C10:0ACP) + H+ + Malonyl-[acyl-carrier protein] → 3-Oxododecanoyl-[acyl-carrier protein] + acyl carrier protein + CO2 in the cytosol. 3-oxoacyl-[acyl-carrier-protein] synthase (n-C12:0) (EC 2.3.1.41), encoded by CLV85_RS07100 and CLV85_RS07110.
- 3-Oxododecanoyl-[acyl-carrier protein] + H+ + NADPH ⇌ (R)-3-Hydroxydodecanoyl-[acyl-carrier protein] + NADP+ in the cytosol. 3-oxoacyl-[acyl-carrier-protein] reductase (n-C12:0) (EC 1.1.1.100), encoded by CLV85_RS08245 or CLV85_RS07095 or CLV85_RS05325 or CLV85_RS07925 or CLV85_RS08900 or CLV85_RS00930 or CLV85_RS00065.
- 10-methyl-trans-undec-2-enoyl-ACP + H+ + NADPH → 10-methyl-undecanoyl-ACP + NADP+ in the cytosol. 10mtundec2eACP[c][e]:nad[c]P+ oxidoreductase (A-specific) (EC 1.3.1.10), encoded by CLV85_RS08225.
- 10-methyl-undecanoyl-ACP + H+ + Malonyl-[acyl-carrier protein] → 12-methyl-3-oxo-tridecanoyl-ACP + acyl carrier protein + CO2 in the cytosol. 10-methyl-undecanoyl-ACPmalonyl-[acyl-carrier-protein] C-acyltransferase (decarboxylating) (EC 2.3.1.41), encoded by CLV85_RS07110 and CLV85_RS07100.
- 12-methyl-3-oxo-tridecanoyl-ACP + H+ + NADPH ⇌ 12-methyl-3-hydroxy-tridecanoyl-ACP + NADP+ in the cytosol. 12-methyl-3-oxo-tridecanoyl-ACPNADP+ oxidoreductase (EC 1.1.1.100), encoded by CLV85_RS07925 or CLV85_RS08900 or CLV85_RS00930 or CLV85_RS00065 or CLV85_RS07095 or CLV85_RS08245 or CLV85_RS05325.
- H+ + NADPH + trans-Dodec-2-enoyl-[acyl-carrier protein] → Dodecanoyl-ACP (n-C12:0ACP) + NADP+ in the cytosol. enoyl-[acyl-carrier-protein] reductase (NADPH) (n-C12:0) (EC 1.3.1.10), encoded by CLV85_RS08225.
- Dodecanoyl-ACP (n-C12:0ACP) + H+ + Malonyl-[acyl-carrier protein] → 3-Oxotetradecanoyl-[acyl-carrier protein] + acyl carrier protein + CO2 in the cytosol. 3-oxoacyl-[acyl-carrier-protein] synthase (n-C14:0) (EC 2.3.1.41), encoded by CLV85_RS07100 and CLV85_RS07110.
- 3-Oxotetradecanoyl-[acyl-carrier protein] + H+ + NADPH ⇌ (R)-3-Hydroxytetradecanoyl-[acyl-carrier protein] + NADP+ in the cytosol. 3-oxoacyl-[acyl-carrier-protein] reductase (n-C14:0) (EC 1.1.1.100), encoded by CLV85_RS05325 or CLV85_RS08245 or CLV85_RS07095 or CLV85_RS07925 or CLV85_RS08900 or CLV85_RS00930 or CLV85_RS00065.
- 12-methyl-trans-tridec-2-enoyl-ACP + H+ + NADPH → 12-methyl-tridecanoyl-ACP + NADP+ in the cytosol. 12mttritec2eACP[c][e]:nad[c]P+ oxidoreductase (A-specific) (EC 1.3.1.10), encoded by CLV85_RS08225.
- 12-methyl-tridecanoyl-ACP + H+ + Malonyl-[acyl-carrier protein] → 14-methyl-3-oxo-pentadecanoyl-ACP + acyl carrier protein + CO2 in the cytosol. 12-methyl-tridecanoyl-ACPmalonyl-[acyl-carrier-protein] C-acyltransferase (decarboxylating) (EC 2.3.1.41), encoded by CLV85_RS07110 and CLV85_RS07100.
- 14-methyl-3-oxo-pentadecanoyl-ACP + H+ + NADPH ⇌ 14-methyl-3-hydroxy-pentadecanoyl-ACP + NADP+ in the cytosol. 14-methyl-3-oxo-pentadecanoyl-ACPNADP+ oxidoreductase (EC 1.1.1.100), encoded by CLV85_RS05325 or CLV85_RS08245 or CLV85_RS07095 or CLV85_RS00065 or CLV85_RS00930 or CLV85_RS08900 or CLV85_RS07925.
- H+ + NADPH + trans-Tetradec-2-enoyl-[acyl-carrier protein] → Myristoyl-ACP (n-C14:0ACP) + NADP+ in the cytosol. enoyl-[acyl-carrier-protein] reductase (NADPH) (n-C14:0) (EC 1.3.1.10), encoded by CLV85_RS08225.
- H+ + Malonyl-[acyl-carrier protein] + Myristoyl-ACP (n-C14:0ACP) → 3-Oxohexadecanoyl-[acyl-carrier protein] + acyl carrier protein + CO2 in the cytosol. 3-oxoacyl-[acyl-carrier-protein] synthase (n-C16:0) (EC 2.3.1.41), encoded by CLV85_RS07110 and CLV85_RS07100.
- 3-Oxohexadecanoyl-[acyl-carrier protein] + H+ + NADPH ⇌ R-3-hydroxypalmitoyl-[acyl-carrier protein] + NADP+ in the cytosol. 3-oxoacyl-[acyl-carrier-protein] reductase (n-C16:0) (EC 1.1.1.100), encoded by CLV85_RS00065 or CLV85_RS00930 or CLV85_RS08900 or CLV85_RS07925 or CLV85_RS08245 or CLV85_RS07095 or CLV85_RS05325.
- 14-methyl-trans-pentadec-2-enoyl-ACP + H+ + NADPH → 14-methyl-pentadecanoyl-ACP + NADP+ in the cytosol. 14mtpentdec2eACP[c][e]:nad[c]P+ oxidoreductase (A-specific) (EC 1.3.1.10), encoded by CLV85_RS08225.
- H+ + NADPH + trans-Hexadec-2-enoyl-[acyl-carrier protein] → NADP+ + Palmitoyl-ACP (n-C16:0ACP) in the cytosol. enoyl-[acyl-carrier-protein] reductase (NADPH) (n-C16:0) (EC 1.3.1.10), encoded by CLV85_RS08225.
- H+ + Malonyl-[acyl-carrier protein] + Palmitoyl-ACP (n-C16:0ACP) → 3-Oxooctadecanoyl-[acyl-carrier protein] + acyl carrier protein + CO2 in the cytosol. 3-oxoacyl-[acyl-carrier-protein] synthase (n-C18:0) (EC 2.3.1.41), encoded by CLV85_RS07100 and CLV85_RS07110.
- 3-Oxooctadecanoyl-[acyl-carrier protein] + H+ + NADPH ⇌ (R)-3-Hydroxyoctadecanoyl-[acyl-carrier protein] + NADP+ in the cytosol. 3-oxoacyl-[acyl-carrier-protein] reductase (n-C18:0) (EC 1.1.1.100), encoded by CLV85_RS00930 or CLV85_RS00065 or CLV85_RS07925 or CLV85_RS08900 or CLV85_RS05325 or CLV85_RS08245 or CLV85_RS07095.
- H+ + NADPH + trans-octadec-2-enoyl-[acyl-carrier protein] → NADP+ + Octadecanoyl-ACP (n-C18:0ACP) in the cytosol. enoyl-[acyl-carrier-protein] reductase (NADPH) (n-C18:0) (EC 1.3.1.10), encoded by CLV85_RS08225.
- But-2-enoyl-[acyl-carrier protein] + H+ + NADPH → Butyryl-ACP (n-C4:0ACP) + NADP+ in the cytosol. enoyl-[acyl-carrier-protein] reductase (NADPH) (n-C4:0) (EC 1.3.1.10), encoded by CLV85_RS08225.
- Butyryl-ACP (n-C4:0ACP) + H+ + Malonyl-[acyl-carrier protein] → 3-Oxohexanoyl-[acyl-carrier protein] + acyl carrier protein + CO2 in the cytosol. 3-oxoacyl-[acyl-carrier-protein] synthase (n-C6:0) (EC 2.3.1.41), encoded by CLV85_RS07110 and CLV85_RS07100.
- 3-Oxohexanoyl-[acyl-carrier protein] + H+ + NADPH ⇌ (R)-3-Hydroxyhexanoyl-[acyl-carrier protein] + NADP+ in the cytosol. 3-oxoacyl-[acyl-carrier-protein] reductase (n-C6:0) (EC 1.1.1.100), encoded by CLV85_RS07925 or CLV85_RS08900 or CLV85_RS00065 or CLV85_RS00930 or CLV85_RS08245 or CLV85_RS05325 or CLV85_RS07095.
- 4-methyl-trans-pent-2-enoyl-ACP + H+ + NADPH → 4-methyl-pentanoyl-ACP + NADP+ in the cytosol. 4mtpent2eACP[c][e]:nad[c]P+ oxidoreductase (A-specific) (EC 1.3.1.10), encoded by CLV85_RS08225.
- 4-methyl-pentanoyl-ACP + H+ + Malonyl-[acyl-carrier protein] → 6-methyl-3-oxo-heptanoyl-ACP + acyl carrier protein + CO2 in the cytosol. 4-methyl-pentanoyl-ACPmalonyl-[acyl-carrier-protein] C-acyltransferase (decarboxylating) (EC 2.3.1.41), encoded by CLV85_RS07100 and CLV85_RS07110.
- 6-methyl-3-oxo-heptanoyl-ACP + H+ + NADPH ⇌ 6-methyl-3-hydroxy-heptanoyl-ACP + NADP+ in the cytosol. 6-methyl-3-oxo-heptanoyl-ACPNADP+ oxidoreductase (EC 1.1.1.100), encoded by CLV85_RS08900 or CLV85_RS07925 or CLV85_RS00065 or CLV85_RS00930 or CLV85_RS05325 or CLV85_RS08245 or CLV85_RS07095.
- H+ + NADPH + trans-Hex-2-enoyl-[acyl-carrier protein] → Hexanoyl-ACP (n-C6:0ACP) + NADP+ in the cytosol. enoyl-[acyl-carrier-protein] reductase (NADPH) (n-C6:0) (EC 1.3.1.10), encoded by CLV85_RS08225.
- H+ + Hexanoyl-ACP (n-C6:0ACP) + Malonyl-[acyl-carrier protein] → 3-Oxooctanoyl-[acyl-carrier protein] + acyl carrier protein + CO2 in the cytosol. 3-oxoacyl-[acyl-carrier-protein] synthase (n-C8:0) (EC 2.3.1.41), encoded by CLV85_RS07100 and CLV85_RS07110.
- 3-Oxooctanoyl-[acyl-carrier protein] + H+ + NADPH ⇌ (R)-3-Hydroxyoctanoyl-[acyl-carrier protein] + NADP+ in the cytosol. 3-oxoacyl-[acyl-carrier-protein] reductase (n-C8:0) (EC 1.1.1.100), encoded by CLV85_RS08900 or CLV85_RS07925 or CLV85_RS00065 or CLV85_RS00930 or CLV85_RS08245 or CLV85_RS05325 or CLV85_RS07095.
- 6-methyl-trans-hept-2-enoyl-ACP + H+ + NADPH → 6-methyl-heptanoyl-ACP + NADP+ in the cytosol. 6mthept2eACP[c][e]:nad[c]P+ oxidoreductase (A-specific) (EC 1.3.1.10), encoded by CLV85_RS08225.
- 6-methyl-heptanoyl-ACP + H+ + Malonyl-[acyl-carrier protein] → 8-methyl-3-oxo-nonanoyl-ACP + acyl carrier protein + CO2 in the cytosol. 6-methyl-heptanoyl-ACPmalonyl-[acyl-carrier-protein] C-acyltransferase (decarboxylating) (EC 2.3.1.41), encoded by CLV85_RS07110 and CLV85_RS07100.
- 8-methyl-3-oxo-nonanoyl-ACP + H+ + NADPH ⇌ 8-methyl-3-hydroxy-nonanoyl-ACP + NADP+ in the cytosol. 8-methyl-3-oxo-nonanoyl-ACPNADP+ oxidoreductase (EC 1.1.1.100), encoded by CLV85_RS00930 or CLV85_RS00065 or CLV85_RS07925 or CLV85_RS08900 or CLV85_RS07095 or CLV85_RS08245 or CLV85_RS05325.
- H+ + NADPH + trans-Oct-2-enoyl-[acyl-carrier protein] → NADP+ + Octanoyl-ACP (n-C8:0ACP) in the cytosol. enoyl-[acyl-carrier-protein] reductase (NADPH) (n-C8:0) (EC 1.3.1.10), encoded by CLV85_RS08225.
- H+ + Malonyl-[acyl-carrier protein] + Octanoyl-ACP (n-C8:0ACP) → 3-Oxodecanoyl-[acyl-carrier protein] + acyl carrier protein + CO2 in the cytosol. 3-oxoacyl-[acyl-carrier-protein] synthase (n-C10:0) (EC 2.3.1.41), encoded by CLV85_RS07110 and CLV85_RS07100.
- 3-Oxodecanoyl-[acyl-carrier protein] + H+ + NADPH ⇌ (R)-3-Hydroxydecanoyl-[acyl-carrier protein] + NADP+ in the cytosol. 3-oxoacyl-[acyl-carrier-protein] reductase (n-C10:0) (EC 1.1.1.100), encoded by CLV85_RS07925 or CLV85_RS08900 or CLV85_RS00065 or CLV85_RS00930 or CLV85_RS07095 or CLV85_RS08245 or CLV85_RS05325.
- 8-methyl-trans-non-2-enoyl-ACP + H+ + NADPH → 8-methyl-nonanoyl-ACP + NADP+ in the cytosol. 8mtnon2eACP[c][e]:nad[c]P+ oxidoreductase (A-specific) (EC 1.3.1.10), encoded by CLV85_RS08225.
- 8-methyl-nonanoyl-ACP + H+ + Malonyl-[acyl-carrier protein] → 10-methyl-3-oxo-undecanoyl-ACP + acyl carrier protein + CO2 in the cytosol. 8-methyl-nonanoyl-ACPmalonyl-[acyl-carrier-protein] C-acyltransferase (decarboxylating) (EC 2.3.1.41), encoded by CLV85_RS07110 and CLV85_RS07100.
- 10-methyl-3-oxo-undecanoyl-ACP + H+ + NADPH ⇌ 10-methyl-3-hydroxy-undecanoyl-ACP + NADP+ in the cytosol. 10-methyl-3-oxo-undecanoyl-ACPNADP+ oxidoreductase (EC 1.1.1.100), encoded by CLV85_RS07095 or CLV85_RS08245 or CLV85_RS05325 or CLV85_RS00065 or CLV85_RS00930 or CLV85_RS07925 or CLV85_RS08900.
- 2-Methylprop-2-enoyl-CoA + H2O → (S)-3-Hydroxyisobutyryl-CoA in the cytosol. 3-hydroxyacyl-CoA dehydratase (3-hydroxyisobutyryl-CoA) (EC 4.2.1.17), encoded by CLV85_RS07335 or CLV85_RS12325.
- 2-methylcrotonoyl-CoA(4-) + H2O ⇌ (2S,3S)-3-hydroxy-2-methylbutanoyl-CoA(4-) in the cytosol. 2-Methylprop-2-enoyl-CoA (2-Methylbut-2-enoyl-CoA) (EC 4.2.1.17), encoded by CLV85_RS07335 or CLV85_RS12325.
- (2S,3S)-3-hydroxy-2-methylbutanoyl-CoA(4-) + NAD+ ⇌ 2-methylacetoacetyl-CoA(4-) + H+ + NADH in the cytosol. 3-hydroxyacyl-CoA dehydrogenase (2-Methylacetoacetyl-CoA) (EC 1.1.1.35), encoded by unknown gene and (CLV85_RS07335 or CLV85_RS04320).
- ATP + CoA + tetradecanoate (n-C14:0) → AMP + Diphosphate + Tetradecanoyl-CoA (n-C14:0CoA) in the cytosol. Fatty-Acid- Coenzyme A Ligase (Tetradecanoate) (EC 6.2.1.3), encoded by CLV85_RS10920 or CLV85_RS12670 or CLV85_RS08965 or CLV85_RS10780 or CLV85_RS10450 or CLV85_RS08515.
- ATP + CoA + Hexadecanoate (n-C16:0) → AMP + Palmitoyl-CoA (n-C16:0CoA) + Diphosphate in the cytosol. C160 Fatty Acid Activation (EC 6.2.1.3), encoded by CLV85_RS10450 or CLV85_RS10780 or CLV85_RS08515 or CLV85_RS10920 or CLV85_RS08965 or CLV85_RS12670.
- ATP + CoA + Hexadecenoate (n-C16:1) ⇌ AMP + Hexadecenoyl-CoA (n-C16:1CoA) + Diphosphate in the cytosol. Fatty-Acid- Coenzyme A Ligase (Hexadecenoate), encoded by CLV85_RS08515 or CLV85_RS10780 or CLV85_RS10450 or CLV85_RS12670 or CLV85_RS08965 or CLV85_RS10920.
- ATP + CoA + octadecanoate (n-C18:0) → AMP + Diphosphate + Stearoyl-CoA (n-C18:0CoA) in the cytosol. C180 Fatty Acid Activation (EC 6.2.1.3), encoded by CLV85_RS08515 or CLV85_RS10450 or CLV85_RS10780 or CLV85_RS08965 or CLV85_RS12670 or CLV85_RS10920.
- ATP + CoA + octadecenoate (n-C18:1) → AMP + Octadecenoyl-CoA (n-C18:1CoA) + Diphosphate in the cytosol. C181 Fatty Acid Activation (EC 6.2.1.3), encoded by CLV85_RS10920 or CLV85_RS08965 or CLV85_RS12670 or CLV85_RS10450 or CLV85_RS10780 or CLV85_RS08515.
- ATP + CoA + Fatty acid (Anteiso-C15:0) ⇌ fa4coa,Anteiso-C15:0 CoA Anteisopentadecanoyl-CoA + AMP + Diphosphate in the cytosol. fatty-acid--CoA ligase (ANTEISO15) (EC 6.2.1.3), encoded by CLV85_RS10920 or CLV85_RS08965 or CLV85_RS12670 or CLV85_RS10450 or CLV85_RS10780 or CLV85_RS08515.
- ATP + CoA + Fatty acid (Anteiso-C17:0) ⇌ fa12coa,Anteiso-C17:0 CoA Anteisoheptadecanoyl-CoA + AMP + Diphosphate in the cytosol. fatty-acid--CoA ligase (ANTEISO17) (EC 6.2.1.3), encoded by CLV85_RS12670 or CLV85_RS08965 or CLV85_RS10920 or CLV85_RS08515 or CLV85_RS10450 or CLV85_RS10780.
- ATP + CoA + Fatty acid (Iso-C14:0) ⇌ AMP + fa1coa,Iso-C14:0 CoA Isotetradecanoyl-CoA + Diphosphate in the cytosol. fatty-acid--CoA ligase (ISO14) (EC 6.2.1.3), encoded by CLV85_RS08515 or CLV85_RS10780 or CLV85_RS10450 or CLV85_RS10920 or CLV85_RS12670 or CLV85_RS08965.
- ATP + CoA + Fatty acid (Iso-C15:0) ⇌ AMP + fa3coa,Iso-C15:0 CoA Isopentadecanoyl-CoA + Diphosphate in the cytosol. fatty-acid--CoA ligase (ISO15) (EC 6.2.1.3), encoded by CLV85_RS08965 or CLV85_RS12670 or CLV85_RS10920 or CLV85_RS10450 or CLV85_RS10780 or CLV85_RS08515.
- ATP + CoA + Fatty acid (iso-C16:0) ⇌ AMP + fa6coa,Iso-C16:0 CoA Isohexadecanoyl-CoA + Diphosphate in the cytosol. fatty-acid--CoA ligase (ISO16) (EC 6.2.1.3), encoded by CLV85_RS10780 or CLV85_RS10450 or CLV85_RS08515 or CLV85_RS10920 or CLV85_RS08965 or CLV85_RS12670.
- ATP + CoA + Fatty acid (Iso-C17:0) ⇌ AMP + fa11coa, Iso-C17:0 CoA Isoheptadecanoyl-CoA + Diphosphate in the cytosol. fatty-acid--CoA ligase (ISO17) (EC 6.2.1.3), encoded by CLV85_RS10920 or CLV85_RS08965 or CLV85_RS12670 or CLV85_RS08515 or CLV85_RS10450 or CLV85_RS10780.
- Acetoacetyl-CoA + H+ + NADH ⇌ (S)-3-hydroxybutanoyl-CoA(4-) + NAD+ in the cytosol. 3-hydroxyacyl-CoA dehydrogenase (acetoacetyl-CoA) (EC 1.1.1.35), encoded by (CLV85_RS04320 or CLV85_RS07335) and unknown gene.
- (S)-3-hydroxybutanoyl-CoA(4-) ⇌ crotonoyl-CoA(4-) + H2O in the cytosol. 3-hydroxyacyl-CoA dehydratase (3-hydroxybutanoyl-CoA) (EC 4.2.1.17), encoded by CLV85_RS12325 or CLV85_RS07335.
- 3-Oxohexanoyl-CoA + H+ + NADH ⇌ (S)-3-Hydroxyhexanoyl-CoA + NAD+ in the cytosol. 3-hydroxyacyl-CoA dehydrogenase (3-oxohexanoyl-CoA) (EC 1.1.1.35), encoded by (CLV85_RS04320 or CLV85_RS07335) and unknown gene.
- 3-Oxooctanoyl-CoA + H+ + NADH ⇌ (S)-3-Hydroxyoctanoyl-CoA + NAD+ in the cytosol. 3-hydroxyacyl-CoA dehydrogenase (3-oxooctanoyl-CoA) (EC 1.1.1.35), encoded by unknown gene and (CLV85_RS07335 or CLV85_RS04320).
- (S)-3-Hydroxyoctanoyl-CoA ⇌ H2O + trans-Oct-2-enoyl-CoA in the cytosol. 3-hydroxyacyl-CoA dehydratase (3-hydroxyoctanoyl-CoA) (EC 4.2.1.17), encoded by CLV85_RS12325 or CLV85_RS07335.
- 3-Oxodecanoyl-CoA + H+ + NADH ⇌ (S)-3-Hydroxydecanoyl-CoA + NAD+ in the cytosol. 3-hydroxyacyl-CoA dehydrogenase (3-oxodecanoyl-CoA) (EC 1.1.1.35), encoded by unknown gene and (CLV85_RS07335 or CLV85_RS04320).
- (S)-3-Hydroxydecanoyl-CoA ⇌ trans-Dec-2-enoyl-CoA + H2O in the cytosol. 3-hydroxyacyl-CoA dehydratase (3-hydroxydecanoyl-CoA) (EC 4.2.1.17), encoded by CLV85_RS07335 or CLV85_RS12325.
- 3-Oxododecanoyl-CoA + H+ + NADH ⇌ (S)-3-Hydroxydodecanoyl-CoA + NAD+ in the cytosol. 3-hydroxyacyl-CoA dehydrogenase (3-oxododecanoyl-CoA) (EC 1.1.1.35), encoded by unknown gene and (CLV85_RS07335 or CLV85_RS04320).
- (S)-3-Hydroxydodecanoyl-CoA ⇌ trans-Dodec-2-enoyl-CoA + H2O in the cytosol. 3-hydroxyacyl-CoA dehydratase (3-hydroxydodecanoyl-CoA) (EC 4.2.1.17), encoded by CLV85_RS12325 or CLV85_RS07335.
- 3-Oxotetradecanoyl-CoA + H+ + NADH ⇌ (S)-3-Hydroxytetradecanoyl-CoA + NAD+ in the cytosol. 3-hydroxyacyl-CoA dehydrogenase (3-oxotetradecanoyl-CoA) (EC 1.1.1.35), encoded by (CLV85_RS07335 or CLV85_RS04320) and unknown gene.
- (S)-3-Hydroxytetradecanoyl-CoA ⇌ H2O + trans-Tetradec-2-enoyl-CoA in the cytosol. 3-hydroxyacyl-CoA dehydratase (3-hydroxytetradecanoyl-CoA) (EC 4.2.1.17), encoded by CLV85_RS07335 or CLV85_RS12325.
- 3-oxopalmitoyl-CoA(4-) + H+ + NADH ⇌ (S)-3-Hydroxyhexadecanoyl-CoA + NAD+ in the cytosol. 3-hydroxyacyl-CoA dehydrogenase (3-oxohexadecanoyl-CoA) (EC 1.1.1.35), encoded by unknown gene and (CLV85_RS04320 or CLV85_RS07335).
- (S)-3-Hydroxyhexadecanoyl-CoA ⇌ H2O + trans-Hexadec-2-enoyl-CoA in the cytosol. 3-hydroxyacyl-CoA dehydratase (3-hydroxyhexadecanoyl-CoA) (EC 4.2.1.17), encoded by CLV85_RS07335 or CLV85_RS12325.
- (3S)-3-Hydroxyadipyl-CoA + NAD+ → H+ + NADH + 3-Oxoadipyl-CoA in the cytosol. 3-hydroxyadipyl-CoA dehydrogenase (NADH) (EC 1.1.1.35), encoded by (CLV85_RS07335 or CLV85_RS04320) and unknown gene.
- Acetyl-ACP + H+ + Malonyl-[acyl-carrier protein] → acyl carrier protein + Acetoacetyl-ACP + CO2 in the cytosol. beta-ketoacyl-ACP synthase (EC 2.3.1.41), encoded by CLV85_RS07100 and CLV85_RS07110.
- Acetoacetyl-ACP + H+ + NADPH ⇌ (3R)-3-Hydroxyacyl-[acyl-carrier protein] + NADP+ in the cytosol. 3-oxoacyl-[acyl-carrier-protein] reductase (n-C4:0) (EC 1.1.1.100), encoded by CLV85_RS07925 or CLV85_RS08900 or CLV85_RS00930 or CLV85_RS00065 or CLV85_RS05325 or CLV85_RS08245 or CLV85_RS07095.